Organism: Catellatospora coxensis. Proteins placed by automatic annotation (unreviewed entries).

Member: glycine hydroxymethyltransferase (EC 2.1.2.1). Genes: glyA_2 (Cco03nite_41180, A0A8J3KRP2), glyA_3 (Cco03nite_78520, A0A8J3L333), glyA_1 (Cco03nite_39340, A0A8J3P872)
  (6R)-5,10-methylene-5,6,7,8-tetrahydrofolate + glycine + H2O = (6S)-5,6,7,8-tetrahydrofolate + L-serine [RHEA:15481]
Member: methylenetetrahydrofolate reductase (NADH) (EC 1.5.1.54); methylenetetrahydrofolate reductase [NAD(P)H] (EC 1.5.1.20). Genes: Cco03nite_01920 (A0A8J3KI14)
  (6S)-5-methyl-5,6,7,8-tetrahydrofolate + NAD(+) = (6R)-5,10-methylene-5,6,7,8-tetrahydrofolate + NADH + H(+) [RHEA:19821]
Member: methylenetetrahydrofolate dehydrogenase (NADP(+)) (EC 1.5.1.5); methenyltetrahydrofolate cyclohydrolase (EC 3.5.4.9). Genes: folD_2 (Cco03nite_81740, A0A8J3L4V1)
  (6R)-5,10-methylene-5,6,7,8-tetrahydrofolate + NADP(+) = (6R)-5,10-methenyltetrahydrofolate + NADPH [RHEA:22812]
  (6R)-5,10-methenyltetrahydrofolate + H2O = (6R)-10-formyltetrahydrofolate + H(+) [RHEA:23700]
Member: methenyltetrahydrofolate cyclohydrolase (EC 3.5.4.9); methylenetetrahydrofolate dehydrogenase (NADP(+)) (EC 1.5.1.5). Genes: folD_1 (Cco03nite_68420, A0A8J3PAS1)
  (6R)-5,10-methenyltetrahydrofolate + H2O = (6R)-10-formyltetrahydrofolate + H(+) [RHEA:23700]
  (6R)-5,10-methylene-5,6,7,8-tetrahydrofolate + NADP(+) = (6R)-5,10-methenyltetrahydrofolate + NADPH [RHEA:22812]
Other members. Genes: Cco03nite_14790 (A0A8J3KWP8)

Pathway: tetrahydrofolate interconversion (one-carbon metabolism) in Catellatospora coxensis.
